# Pentose phosphate pathway - Mirounga angustirostris (Northern elephant seal)
KEGG pathway mano00030
Organism: Mirounga angustirostris (Northern elephant seal) (Eukaryotes > Animals > Mammals > Carnivora)
Projected from a reference pathway through KEGG orthologs, so not all of it need apply to this organism.
Only part of this genome's gene assignments is listed here.
Class: Metabolism > Carbohydrate metabolism

Pentose phosphate pathway, oxidative phase, glucose-6P => ribulose-5P (module M00006, complete in this genome):
1) beta-D-Glucose 6-phosphate => D-Glucono-1,5-lactone 6-phosphate. beta-D-Glucose 6-phosphate + NADP+ <=> D-Glucono-1,5-lactone 6-phosphate + NADPH + H+ (R02736, EC 1.1.1.363, 1.1.1.49). Catalysed by glucose-6-phosphate 1-dehydrogenase: G6PD (123851012); hexose-6-phosphate dehydrogenase: H6PD (123860103). Alternatively: beta-D-Glucose 6-phosphate + NAD+ <=> D-Glucono-1,5-lactone 6-phosphate + NADH + H+ (R10907, EC 1.1.1.363). Catalysed by glucose-6-phosphate 1-dehydrogenase: G6PD.
2) D-Glucono-1,5-lactone 6-phosphate => 6-Phospho-D-gluconate. D-Glucono-1,5-lactone 6-phosphate + H2O <=> 6-Phospho-D-gluconate (R02035, EC 3.1.1.31). Catalysed by 6-phosphogluconolactonase: PGLS (123833945); hexose-6-phosphate dehydrogenase: H6PD.
3) 6-Phospho-D-gluconate => D-Ribulose 5-phosphate. 6-Phospho-D-gluconate + NADP+ <=> D-Ribulose 5-phosphate + CO2 + NADPH + H+ (R01528, EC 1.1.1.44). Catalysed by 6-phosphogluconate dehydrogenase: PGD (123860450). Alternatively: 6-Phospho-D-gluconate + NAD+ <=> D-Ribulose 5-phosphate + CO2 + NADH + H+ (R10221, EC 1.1.1.343). Catalysed by 6-phosphogluconate dehydrogenase: PGD.

Pentose phosphate pathway, non-oxidative phase, fructose-6P => ribose-5P (module M00007, complete in this genome):
1) D-Fructose 6-phosphate + D-Glyceraldehyde 3-phosphate <=> D-Erythrose 4-phosphate + D-Xylulose 5-phosphate (R01067, EC 2.2.1.1). Catalysed by transketolase: TKT (123833712), TKTL1 (123843103), TKTL2 (123847489).
2) D-Erythrose 4-phosphate + D-Fructose 6-phosphate <=> Sedoheptulose 7-phosphate + D-Glyceraldehyde 3-phosphate. Sedoheptulose 7-phosphate + D-Glyceraldehyde 3-phosphate <=> D-Erythrose 4-phosphate + D-Fructose 6-phosphate (R08575, EC 2.2.1.2). Catalysed by transaldolase: TALDO1 (123856817).
3) Sedoheptulose 7-phosphate + D-Glyceraldehyde 3-phosphate <=> D-Ribose 5-phosphate + D-Xylulose 5-phosphate (R01641, EC 2.2.1.1). Catalysed by transketolase: TKT, TKTL1, TKTL2.
4) D-Xylulose 5-phosphate <=> D-Ribulose 5-phosphate. Reaction R01529.
5) D-Ribulose 5-phosphate <=> D-Ribose 5-phosphate. D-Ribose 5-phosphate <=> D-Ribulose 5-phosphate (R01056, EC 5.3.1.6). Catalysed by ribose 5-phosphate isomerase A: RPIA (123851075).

Pentose phosphate pathway (Pentose phosphate cycle) (module M00004, partly present):
1) beta-D-Glucose 6-phosphate => D-Glucono-1,5-lactone 6-phosphate. Reaction R02736 (G6PD, H6PD), as in step 1 of module M00006. Alternatively: Reaction R10907 (G6PD), as in step 1 of module M00006.
2) D-Glucono-1,5-lactone 6-phosphate => 6-Phospho-D-gluconate. Reaction R02035 (PGLS, H6PD), as in step 2 of module M00006.
3) 6-Phospho-D-gluconate => D-Ribulose 5-phosphate. Reaction R01528 (PGD), as in step 3 of module M00006. Alternatively: Reaction R10221 (PGD), as in step 3 of module M00006.
4) D-Ribulose 5-phosphate <=> D-Xylulose 5-phosphate. Reaction R01529.
5) From the product of step 3: D-Ribulose 5-phosphate <=> D-Ribose 5-phosphate. Reaction R01056 (RPIA), as in step 5 of module M00007.
6) D-Ribose 5-phosphate + D-Xylulose 5-phosphate <=> Sedoheptulose 7-phosphate + D-Glyceraldehyde 3-phosphate. Reaction R01641 (TKT, TKTL1, TKTL2), as in step 3 of module M00007.
7) Sedoheptulose 7-phosphate + D-Glyceraldehyde 3-phosphate <=> D-Erythrose 4-phosphate + D-Fructose 6-phosphate. Reaction R08575 (TALDO1), as in step 2 of module M00007.
8) D-Erythrose 4-phosphate + D-Xylulose 5-phosphate <=> D-Fructose 6-phosphate + D-Glyceraldehyde 3-phosphate. Reaction R01067 (TKT, TKTL1, TKTL2), as in step 1 of module M00007.
9) D-Fructose 6-phosphate <=> alpha-D-Glucose 6-phosphate. alpha-D-Glucose 6-phosphate <=> D-Fructose 6-phosphate (R13199, EC 5.3.1.9). Catalysed by glucose-6-phosphate isomerase: GPI (123855525).
10) alpha-D-Glucose 6-phosphate <=> beta-D-Glucose 6-phosphate (R02739, EC 5.3.1.9). Catalysed by glucose-6-phosphate isomerase: GPI.

Further reactions:
* D-Fructose 6-phosphate => D-Fructose 1,6-bisphosphate. ATP + D-Fructose 6-phosphate <=> ADP + D-Fructose 1,6-bisphosphate (R00756, EC 2.7.1.11). Catalysed by 6-phosphofructokinase 1: PFKM (123843800), PFKP (123844268), PFKL (123863142).
* D-Fructose 1,6-bisphosphate <=> D-Glyceraldehyde 3-phosphate. D-Fructose 1,6-bisphosphate <=> Glycerone phosphate + D-Glyceraldehyde 3-phosphate (R01068, EC 4.1.2.13). Catalysed by fructose-bisphosphate aldolase, class I: ALDOA (123844603), ALDOB (123849851), ALDOC (123853558).
* D-Ribose 5-phosphate <=> 5-Phospho-alpha-D-ribose 1-diphosphate. ATP + D-Ribose 5-phosphate <=> AMP + 5-Phospho-alpha-D-ribose 1-diphosphate (R01049, EC 2.7.6.1). Catalysed by ribose-phosphate pyrophosphokinase: PRPS1L1 (123835978), PRPS2 (123844316), PRPS1 (123848592).
* D-Fructose 1,6-bisphosphate => D-Fructose 6-phosphate. D-Fructose 1,6-bisphosphate + H2O <=> D-Fructose 6-phosphate + Orthophosphate (R00762, EC 3.1.3.11). Catalysed by fructose-1,6-bisphosphatase I: FBP2 (123849610), FBP1 (123849611).
* alpha-D-Glucose 6-phosphate <=> beta-D-Fructose 6-phosphate (R02740, EC 5.3.1.9). Catalysed by glucose-6-phosphate isomerase: GPI.
* D-Gluconic acid => 6-Phospho-D-gluconate. ATP + D-Gluconic acid <=> ADP + 6-Phospho-D-gluconate (R01737, EC 2.7.1.12). Catalysed by gluconokinase: IDNK (123849594).
* D-Glycerate => 2-Phospho-D-glycerate. D-Glycerate + ATP <=> 2-Phospho-D-glycerate + ADP (R08572, EC 2.7.1.165). Catalysed by glycerate 2-kinase: GLYCTK (123833735).
* D-Glucono-1,5-lactone => D-Gluconic acid. D-Glucono-1,5-lactone + H2O <=> D-Gluconic acid (R01519, EC 3.1.1.17). Catalysed by gluconolactonase: RGN (123845867).
* D-Ribose <=> D-Ribose 5-phosphate. ATP + D-Ribose <=> ADP + D-Ribose 5-phosphate (R01051, EC 2.7.1.15). Catalysed by ribokinase: RBKS (123850933).
* alpha-D-Ribose 1-phosphate <=> D-Ribose 5-phosphate (R01057, EC 5.4.2.2, 5.4.2.7). Catalysed by phosphoglucomutase: PGM1 (123859534); phosphoglucomutase / phosphopentomutase: PGM2 (123848648).
* Sedoheptulose => Sedoheptulose 7-phosphate. ATP + Sedoheptulose <=> ADP + Sedoheptulose 7-phosphate (R01844, EC 2.7.1.14). Catalysed by sedoheptulokinase: SHPK (123854420).
* 2-Deoxy-D-ribose 1-phosphate <=> 2-Deoxy-D-ribose 5-phosphate (R02749, EC 5.4.2.7). Catalysed by phosphoglucomutase / phosphopentomutase: PGM2.
* Deoxyribose <=> 2-Deoxy-D-ribose 5-phosphate. 2-Deoxy-D-ribose 5-phosphate + ADP <=> Deoxyribose + ATP (R02750, EC 2.7.1.15). Catalysed by ribokinase: RBKS.

Modules complete in this genome:
* PRPP biosynthesis, ribose-5P => PRPP (M00005)
* Pentose phosphate pathway, oxidative phase, glucose-6P => ribulose-5P (M00006)
* Pentose phosphate pathway, non-oxidative phase, fructose-6P => ribose-5P (M00007)
